AGORA2 Mageeibacillus indolicus UPII9 5: NAD metabolism
Organism: Mageeibacillus indolicus UPII9 5
11 reactions and 8 genes.
Reactions are grouped by the subsystem they have in other AGORA2 strains.

reaction | equation | compartment | EC | gene rule | PMID
NAD Kinase | ATP + NAD+ => ADP + H+ + NADP+ | cytoplasm | 2.7.1.23 | HMPREF0868_RS02350 | -
NAD kinase (dTTP) | dTTP + NAD+ => dTDP + H+ + NADP+ | cytoplasm | 2.7.1.23 | HMPREF0868_RS02350 | -
NADH peroxidase | Hydrogen peroxide + H+ + NADH => 2 H2O + NAD+ | cytoplasm | - | HMPREF0868_RS02580 | -
Purine-Nucleoside Phosphorylase | phosphate + N-Ribosylnicotinamide <=> H+ + Nicotinamide + alpha-D-Ribose 1-phosphate | cytoplasm | 2.4.2.-, 2.4.2.1 | HMPREF0868_RS05060 or HMPREF0868_RS06860 | -
nicotinamidase | H2O + Nicotinamide => Nicotinate + Ammonium | cytoplasm | 3.5.1.19 | HMPREF0868_RS07195 | -
NAPRTase | H+ + Nicotinate + 5-Phospho-alpha-D-ribose 1-diphosphate => Nicotinate D-ribonucleotide + Diphosphate | cytoplasm | 2.4.2.11 | HMPREF0868_RS01080 | -
Nicotinate-Nucleotide Adenylyltransferase | ATP + H+ + Nicotinate D-ribonucleotide => Deamino-NAD+ + Diphosphate | cytoplasm | 2.7.7.1, 2.7.7.18 | HMPREF0868_RS04400 | -
NAD synthase (nh3) | ATP + Deamino-NAD+ + Ammonium => AMP + H+ + NAD+ + Diphosphate | cytoplasm | 6.3.1.5, 6.3.5.1 | HMPREF0868_RS08055 | -
NAD Synthase (Glutamine-Hydrolysing) | ATP + Deamino-NAD+ + L-glutamine + H2O => AMP + L-glutamate + H+ + NAD+ + Diphosphate | cytoplasm | 6.3.5.1 | HMPREF0868_RS08055 | -
Nicotinate-nucleotide dimethylbenzimidazole phosphoribosyltransferase | 5,6-Dimethylbenzimidazole + Nicotinate D-ribonucleotide => N1-(5-Phospho-alpha-D-ribosyl)-5,6-dimethylbenzimidazole + H+ + Nicotinate | cytoplasm | 2.4.2.21 | - | -
nucleotide phosphatase | H+ + Nicotinate + alpha-D-Ribose 1-phosphate <=> Nicotinate D-ribonucleoside + phosphate | cytoplasm | 2.4.2.1 | HMPREF0868_RS05060 | -